Phosphotransferase system (PTS) - Dickeya ananatis
KEGG pathway dad02060
Organism: Dickeya ananatis (Prokaryotes > Bacteria > Enterobacteria > Dickeya)
The steps and any description are KEGG's general ones. This genome's genes are matched to them by orthology.
Only part of this genome's gene assignments is listed here.
Class: Environmental Information Processing > Membrane transport

The phosphoenolpyruvate (PEP)-dependent phosphotransferase system (PTS) is a major mechanism used by bacteria for uptake of carbohydrates, particularly hexoses, hexitols, and disaccharides, where the source of energy is from PEP. The PTS consists of two general components, enzyme I (EI) and histidine phosphocarrier protein (HPr), and of membrane-bound sugar specific permeases (enzymes II). Each enzyme II (EII) complex consists of one or two hydrophobic integral membrane domains (domains C and D) and two hydrophilic domains (domains A and B). EII complexes may exist as distinct proteins or as a single multidomain protein. The PTS catalyzes the uptake of carbohydrates and their conversion into their respective phosphoesters during transport. There are four successive phosphoryl transfers in the PTS. Initial autophosphorylation of EI, using PEP as a substrate, is followed by transfer of the phosphoryl group from EI to HPr. EIIA catalyzes the self-phosphoryl transfer from HPr after which the phosphoryl group is transferred to histidine or cysteine residues of EIIB. The sugar is transported through the membrane-bound EIIC and is phosphorylated by the appropriate sugar-specific EIIB.

Interactions and regulation (reference wiring, genes placed by orthology)
  Key: -> activation, -| inhibition, => induced expression, =| repressed expression, --- binding, -+- dissociation, ..> indirect effect, -/- lost interaction, ... state change.
  ptsI -> ptsH (phosphorylation)
  ptsH -> the complex of crr + ptsG; nagE; crr; V6C41_10110 [scrA]; the complex of V6C41_03810 [celA]/V6C41_12980 [celA]/V6C41_19770 [celA] + V6C41_03825 [celC]/V6C41_12975 [celC]; V6C41_08625 [mtlA]; manX (phosphorylation)
  The complex of crr + ptsG is linked to D-Glucose 6-phosphate (relation type not given)
  manX is linked to D-Mannose 6-phosphate (relation type not given)
  nagE is linked to N-Acetyl-D-glucosamine 6-phosphate (relation type not given)
  crr is linked to Maltose 6'-phosphate/D-Glucose 6-phosphate (relation type not given)
  V6C41_10110 [scrA] is linked to Sucrose 6-phosphate (relation type not given)
  crr is linked to Arbutin 6-phosphate/Salicin 6-phosphate/6-Phospho-beta-D-glucosyl-(1,4)-D-glucose (relation type not given)
  crr is linked to N-Acetylmuramic acid 6-phosphate (relation type not given)
  crr is linked to alpha,alpha'-Trehalose 6-phosphate (relation type not given)
  V6C41_08625 [mtlA] is linked to D-Mannitol 1-phosphate (relation type not given)
  The complex of V6C41_03810 [celA]/V6C41_12980 [celA]/V6C41_19770 [celA] + V6C41_03825 [celC]/V6C41_12975 [celC] is linked to N,N'-Diacetylchitobiose 6'-phosphate/6-Phospho-beta-D-glucosyl-(1,4)-D-glucose (relation type not given)
  ptsI -> fruB/ptsH (phosphorylation)
  D-Glucose is linked to the complex of crr + ptsG (relation type not given)
  D-Mannose is linked to manX (relation type not given)
  fruK is linked to beta-D-Fructose 1,6-bisphosphate (relation type not given)
  N-Acetyl-D-glucosamine is linked to nagE (relation type not given)
  Maltose/D-Glucose is linked to crr (relation type not given)
  ptsP -> npr (phosphorylation)
  npr -> ptsN (phosphorylation)
  Sucrose is linked to V6C41_10110 [scrA] (relation type not given)
  Arbutin/Salicin/Cellobiose is linked to crr (relation type not given)
  Nitrogen is linked to ptsN (relation type not given)
  alpha,alpha-Trehalose is linked to crr (relation type not given)
  N-Acetylmuramate is linked to crr (relation type not given)
  Mannitol is linked to V6C41_08625 [mtlA] (relation type not given)
  Cellobiose/Chitobiose is linked to the complex of V6C41_03810 [celA]/V6C41_12980 [celA]/V6C41_19770 [celA] + V6C41_03825 [celC]/V6C41_12975 [celC] (relation type not given)

Genes
  fruK (V6C41_17115): (GenBank) 1-phosphofructokinase [K00882; EC 2.7.1.56]
  V6C41_03825: PTS lactose/cellobiose transporter subunit IIA [K02759; EC 2.7.1.196, 2.7.1.205]
  V6C41_12975: PTS lactose/cellobiose transporter subunit IIA [K02759; EC 2.7.1.196, 2.7.1.205]
  V6C41_03810: PTS sugar transporter subunit IIB [K02760; EC 2.7.1.196, 2.7.1.205]
  V6C41_12980: PTS sugar transporter subunit IIB [K02760; EC 2.7.1.196, 2.7.1.205]
  V6C41_19770: PTS cellobiose transporter subunit IIB [K02760; EC 2.7.1.196, 2.7.1.205]
  crr (V6C41_12170): sugar PTS system EIIA component [K02777; EC 2.7.1.-]
  ptsG (V6C41_20980): (GenBank) PTS glucose transporter subunit IIBC [K02779; EC 2.7.1.199]
  ptsH (V6C41_12180): phosphocarrier protein HPr [K02784]
  manX (V6C41_19105): (GenBank) PTS mannose transporter subunit IIAB [K02794; EC 2.7.1.191]
  V6C41_08625: PTS mannitol transporter subunit IICBA [K02800; EC 2.7.1.197]
  nagE (V6C41_14075): (GenBank) N-acetylglucosamine-specific PTS transporter subunit IIBC [K02804; EC 2.7.1.193]
  ptsN (V6C41_09800): nitrogen PTS system EIIA component [K02806; EC 2.7.1.-]
  V6C41_10110: sucrose-specific PTS transporter subunit IIBC [K02810; EC 2.7.1.211]
  ptsI (V6C41_12175): (GenBank) phosphoenolpyruvate-protein phosphotransferase PtsI [K08483; EC 2.7.3.9]
  ptsP (V6C41_12670): (GenBank) phosphoenolpyruvate--protein phosphotransferase [K08484; EC 2.7.3.9]
  npr (V6C41_09790): phosphocarrier protein NPr [K08485]
  fruB (V6C41_17110): (GenBank) fused PTS fructose transporter subunit IIA/HPr protein [K11183; EC 2.7.1.202]
